7,8-dihydroneopterin triphosphate biosynthesis in Kocuria marina subsp. indica

Class: Cofactor biosynthesis. Proteins placed by automatic annotation (unreviewed entries).

Sub-pathway: 7,8-dihydroneopterin triphosphate from GTP
Step 1 of 1: GTP cyclohydrolase I (EC 3.5.4.16). Genes: folE (SAMN06296028_11727, A0A1X7DXY1)
  GTP + H2O = 7,8-dihydroneopterin 3'-triphosphate + formate + H(+) [RHEA:17473]
